One subsystem of AGORA2 Actinomyces cardiffensis F0333, a genome-scale metabolic model of Actinomyces cardiffensis F0333, version 2.01: 8 reactions and 6 genes.

1. Erythrose 4-phosphate dehydrogenase, EC 1.2.1.72
   D-Erythrose 4-phosphate + H2O + NAD+ ⇌ 4-Phospho-D-erythronate + 2 H+ + NADH  (cytosol)
   Genes: 888050.3.1376.peg

2. Erythronate 4-phosphate (4per) dehydrogenase, EC 1.1.1.290
   4-Phospho-D-erythronate + NAD+ ⇌ H+ + NADH + 2-Oxo-3-hydroxy-4-phosphobutanoate  (cytosol)
   Genes: 888050.3.137_4.peg

3. O-Phospho-4-hydroxy-L-threonine:2-oxoglutarate aminotransferase, EC 2.6.1.52
   L-glutamate + 2-Oxo-3-hydroxy-4-phosphobutanoate ⇌ 2-Oxoglutarate + O-Phospho-4-hydroxy-L-threonine  (cytosol)
   Genes: 888050.3.558.peg

4. 4-Hydroxy-L-threonine synthase, EC 4.2.3.1
   H2O + O-Phospho-4-hydroxy-L-threonine → 4-Hydroxy-L-threonine + phosphate  (cytosol)
   Genes: g.32379.CDS.1311

5. Pyridoxine biosynthesis glutamine amidotransferase, EC 2.4.2.-
   Glyceraldehyde 3-phosphate + L-glutamine + D-ribulose 5-phosphate(2-) → L-glutamate + 3 H2O + H+ + phosphate + Pyridoxal 5-phosphate  (cytosol)
   Genes: 888050.3.peg.1434

6. Pyridoxamine Kinase, EC 2.7.1.35
   ATP + Pyridoxamine → ADP + H+ + Pyridoxamine 5-phosphate  (cytosol)
   Genes: g.32379.CDS.1068

7. Pyridoxal Kinase, EC 2.7.1.35
   ATP + Pyridoxal → ADP + H+ + Pyridoxal 5-phosphate  (cytosol)
   Genes: g.32379.CDS.1068

8. Pyridoxine Kinase, EC 2.7.1.35
   ATP + Pyridoxine → ADP + H+ + Pyridoxine 5-phosphate  (cytosol)
   Genes: g.32379.CDS.1068

Subsystem: Vitamin B6 metabolism